Organism: Sistotremastrum niveocremeum HHB9708. Proteins placed by automatic annotation (unreviewed entries).

Sub-pathway: CTP from cytidine
Step 1 of 3: uridine/cytidine kinase (EC 2.7.1.48). Genes: SISNIDRAFT_510140 (A0A164TG93)
  uridine + ATP = UMP + ADP + H(+) [RHEA:16825]
  cytidine + ATP = CMP + ADP + H(+) [RHEA:24674]

Pathway: CTP biosynthesis via salvage pathway (pyrimidine metabolism) in Sistotremastrum niveocremeum HHB9708.
